Pathway: D-Amino acid metabolism - Fulvivirga maritima
KEGG pathway fmm00470
Organism: Fulvivirga maritima (Prokaryotes > Bacteria > Bacteroidota > Fulvivirga)
Projected from a reference pathway through KEGG orthologs, so not all of it need apply to this organism.
Class: Metabolism > Metabolism of other amino acids

## Hydroxyproline degradation, trans-4-hydroxy-L-proline => 2-oxoglutarate (module M00948, partly present)
1) Hydroxyproline <=> cis-4-Hydroxy-D-proline. Reaction R03296. No gene is listed for this step.
2) cis-4-Hydroxy-D-proline => 1-Pyrroline-4-hydroxy-2-carboxylate. Reaction R11428. No gene is listed for this step.
3) 1-Pyrroline-4-hydroxy-2-carboxylate => 2,5-Dioxopentanoate. 1-Pyrroline-4-hydroxy-2-carboxylate + H2O <=> 2,5-Dioxopentanoate + Ammonia (R02280, EC 3.5.4.22). Catalysed by 1-pyrroline-4-hydroxy-2-carboxylate deaminase: LVD15_23270.
4) 2,5-Dioxopentanoate => 2-Oxoglutarate. 2,5-Dioxopentanoate + NADP+ + H2O <=> 2-Oxoglutarate + NADPH + H+ (R00264, EC 1.2.1.26). Catalysed by 2,5-dioxopentanoate dehydrogenase: LVD15_23275.

## Further reactions
L-Alanine <=> D-Alanine (R00401, EC 5.1.1.1). Catalysed by alanine racemase: alr (LVD15_18500), alr (LVD15_22305); Alr-MurF fusion protein: LVD15_06165.
D-Alanine => D-Alanyl-D-alanine. ATP + 2 D-Alanine <=> ADP + Orthophosphate + D-Alanyl-D-alanine (R01150, EC 6.3.2.4). Catalysed by D-alanine-D-alanine ligase: LVD15_14950.
L-Aspartate <=> D-Aspartate (R00491, EC 5.1.1.13). Catalysed by aspartate racemase: LVD15_15200.
D-Glutamine => D-Glutamate. D-Glutamine + H2O <=> D-Glutamate + Ammonia (R01579, EC 3.5.1.2). Catalysed by glutaminase: LVD15_11440.
D-Glutamate => UDP-N-acetylmuramoyl-L-alanyl-D-glutamate. ATP + UDP-N-acetylmuramoyl-L-alanine + D-Glutamate <=> ADP + Orthophosphate + UDP-N-acetylmuramoyl-L-alanyl-D-glutamate (R02783, EC 6.3.2.9). Catalysed by UDP-N-acetylmuramoylalanine--D-glutamate ligase: murD (LVD15_12645).
L-Glutamate <=> D-Glutamate (R00260, EC 5.1.1.3). Catalysed by glutamate racemase: murI (LVD15_24960).
L-Ornithine <=> D-Ornithine (R00672, EC 5.1.1.12). Catalysed by ornithine racemase: LVD15_18505.
D-Phenylalanine => Phenylpyruvate. D-Phenylalanine + H2O + Quinone <=> Phenylpyruvate + Ammonia + Hydroquinone (R01374, EC 1.4.5.1). Catalysed by D-amino-acid dehydrogenase: LVD15_23285.
LL-2,6-Diaminoheptanedioate <=> meso-2,6-Diaminoheptanedioate (R02735, EC 5.1.1.7). Catalysed by diaminopimelate epimerase: dapF (LVD15_05235).
meso-2,6-Diaminoheptanedioate => L-Lysine. meso-2,6-Diaminoheptanedioate <=> L-Lysine + CO2 (R00451, EC 4.1.1.20). Catalysed by diaminopimelate decarboxylase: lysA (LVD15_06460), LVD15_23545.
